Pathway: Pyruvate metabolism - Cellulomonas chengniuliangii
KEGG pathway cche00620
Organism: Cellulomonas chengniuliangii (Prokaryotes > Bacteria > Actinomycetota > Cellulomonas)
Projected from a reference pathway through KEGG orthologs, so not all of it need apply to this organism.
Class: Metabolism > Carbohydrate metabolism

Pyruvate oxidation, pyruvate => acetyl-CoA (module M00307, complete in this genome)
Step 1: Pyruvate + Thiamin diphosphate => 2-(alpha-Hydroxyethyl)thiamine diphosphate. Pyruvate + Thiamin diphosphate <=> 2-(alpha-Hydroxyethyl)thiamine diphosphate + CO2 (R00014, EC 1.2.4.1). Catalysed by pyruvate dehydrogenase E1 component: aceE (NP064_06190).
Step 2: 2-(alpha-Hydroxyethyl)thiamine diphosphate + Enzyme N6-(lipoyl)lysine <=> [Dihydrolipoyllysine-residue acetyltransferase] S-acetyldihydrolipoyllysine + Thiamin diphosphate (R03270, EC 1.2.4.1). Catalysed by pyruvate dehydrogenase E1 component: aceE.
Step 3: [Dihydrolipoyllysine-residue acetyltransferase] S-acetyldihydrolipoyllysine <=> Acetyl-CoA + Enzyme N6-(dihydrolipoyl)lysine. Acetyl-CoA + Enzyme N6-(dihydrolipoyl)lysine <=> CoA + [Dihydrolipoyllysine-residue acetyltransferase] S-acetyldihydrolipoyllysine (R02569, EC 2.3.1.12). Catalysed by pyruvate dehydrogenase E2 component (dihydrolipoyllysine-residue acetyltransferase): sucB (NP064_06540).
* Alternative to steps 1-3: Pyruvate => Acetyl-CoA. Pyruvate + CoA + NAD+ <=> Acetyl-CoA + CO2 + NADH + H+ (R00209, EC 1.2.1.104). Catalysed by pyruvate dehydrogenase E1 component: aceE; dihydrolipoyl dehydrogenase: lpdA (NP064_06545); pyruvate dehydrogenase E2 component (dihydrolipoyllysine-residue acetyltransferase): sucB.
Step 4: Enzyme N6-(dihydrolipoyl)lysine <=> Enzyme N6-(lipoyl)lysine. Enzyme N6-(dihydrolipoyl)lysine + NAD+ <=> Enzyme N6-(lipoyl)lysine + NADH + H+ (R07618, EC 1.8.1.4). Catalysed by dihydrolipoyl dehydrogenase: lpdA.

Phosphate acetyltransferase-acetate kinase pathway, acetyl-CoA => acetate (module M00579, complete in this genome)
Step 1: Acetyl-CoA <=> Acetyl phosphate. Acetyl-CoA + Orthophosphate <=> CoA + Acetyl phosphate (R00230, EC 2.3.1.8). Catalysed by phosphate acetyltransferase: pta (NP064_13325).
Step 2: Acetyl phosphate <=> Acetate. ATP + Acetate <=> ADP + Acetyl phosphate (R00315, EC 2.7.2.1). Catalysed by acetate kinase: NP064_13330.

Further reactions
* Oxaloacetate <=> (S)-Malate. (S)-Malate + NAD+ <=> Oxaloacetate + NADH + H+ (R00342, EC 1.1.1.37). Catalysed by malate dehydrogenase: NP064_00270, NP064_13170.
* Phosphoenolpyruvate => Pyruvate. ATP + Pyruvate <=> ADP + Phosphoenolpyruvate (R00200, EC 2.7.1.40). Catalysed by pyruvate kinase: pyk (NP064_06790).
* Acetyl-CoA + Formate <=> Pyruvate. Acetyl-CoA + Formate <=> CoA + Pyruvate (R00212, EC 2.3.1.54). Catalysed by formate C-acetyltransferase: pflB (NP064_08650).
* Acetate <=> Acetyl adenylate. ATP + Acetate <=> Diphosphate + Acetyl adenylate (R00316, EC 6.2.1.1). Catalysed by acetyl-CoA synthetase: acs (NP064_10735), acs (NP064_14465).
* Acetyl adenylate <=> Acetyl-CoA. Acetyl adenylate + CoA <=> AMP + Acetyl-CoA (R00236, EC 6.2.1.1). Catalysed by acetyl-CoA synthetase: acs.
* Acetyl-CoA => Acetoacetyl-CoA. 2 Acetyl-CoA <=> CoA + Acetoacetyl-CoA (R00238, EC 2.3.1.9). Catalysed by acetyl-CoA C-acetyltransferase: NP064_01340, NP064_05060.
* Acetyl-CoA => (S)-Malate. (S)-Malate + CoA <=> Acetyl-CoA + H2O + Glyoxylate (R00472, EC 2.3.3.9). Catalysed by malate synthase: aceB (NP064_00235).
* (S)-Malate <=> Pyruvate. (S)-Malate + NAD+ <=> Pyruvate + CO2 + NADH + H+ (R00214, EC 1.1.1.38). Catalysed by malate dehydrogenase (oxaloacetate-decarboxylating): NP064_14440.
* Pyruvate => Oxaloacetate. ATP + Pyruvate + HCO3- <=> ADP + Orthophosphate + Oxaloacetate (R00344, EC 6.4.1.1). Catalysed by pyruvate carboxylase: NP064_08320.
* Pyruvate => Acetate. Pyruvate + Ubiquinone + H2O <=> Acetate + Ubiquinol + CO2 (R03145, EC 1.2.5.1). Catalysed by pyruvate dehydrogenase (quinone): NP064_04725.
* Acetyl-CoA => Malonyl-CoA. ATP + Acetyl-CoA + HCO3- <=> ADP + Orthophosphate + Malonyl-CoA (R00742, EC 6.4.1.2). Catalysed by acetyl-CoA/propionyl-CoA/long-chain acyl-CoA carboxylase, biotin carboxylase, biotin carboxyl carrier protein: NP064_04630.
* Acetyl-CoA => alpha-Isopropylmalate. alpha-Isopropylmalate + CoA <=> Acetyl-CoA + 3-Methyl-2-oxobutanoic acid + H2O (R01213, EC 2.3.3.13). Catalysed by 2-isopropylmalate synthase: cimA (NP064_05305), leuA (NP064_06005).
* Phosphoenolpyruvate => Pyruvate. Nucleoside triphosphate + Pyruvate <=> NDP + Phosphoenolpyruvate (R02320, EC 2.7.1.40). Catalysed by pyruvate kinase: pyk.
* Oxaloacetate <=> Phosphoenolpyruvate. GTP + Oxaloacetate <=> GDP + Phosphoenolpyruvate + CO2 (R00431, EC 4.1.1.32). Catalysed by phosphoenolpyruvate carboxykinase (GTP): NP064_01100.
* Oxaloacetate <=> Phosphoenolpyruvate. ITP + Oxaloacetate <=> IDP + Phosphoenolpyruvate + CO2 (R00726, EC 4.1.1.32). Catalysed by phosphoenolpyruvate carboxykinase (GTP): NP064_01100.
* (S)-Malate <=> Fumarate. (S)-Malate <=> Fumarate + H2O (R01082, EC 4.2.1.2). Catalysed by fumarate hydratase, class II: NP064_04265.
* (S)-Malate <=> Oxaloacetate. (S)-Malate + FAD <=> Oxaloacetate + FADH2 (R01257, EC 1.1.5.4). Catalysed by malate dehydrogenase (quinone): mqo (NP064_12410).
* (S)-Lactate <=> Pyruvate. (S)-Lactate + NAD+ <=> Pyruvate + NADH + H+ (R00703, EC 1.1.1.27). Catalysed by L-lactate dehydrogenase: NP064_09935.
* Acetaldehyde <=> Acetyl-CoA. Acetaldehyde + CoA + NAD+ <=> Acetyl-CoA + NADH + H+ (R00228, EC 1.2.1.10). Catalysed by acetaldehyde dehydrogenase / alcohol dehydrogenase: adhE (NP064_04700).
* Ethanol <=> Acetaldehyde. Ethanol + NAD+ <=> Acetaldehyde + NADH + H+ (R00754, EC 1.1.1.1). Catalysed by acetaldehyde dehydrogenase / alcohol dehydrogenase: adhE; alcohol dehydrogenase, propanol-preferring: NP064_01155, NP064_08475.
* (R)-S-Lactoylglutathione => (R)-Lactate. (R)-S-Lactoylglutathione + H2O <=> Glutathione + (R)-Lactate (R01736, EC 3.1.2.6). Catalysed by hydroxyacylglutathione hydrolase: NP064_07795.

Modules complete in this genome
* Phosphate acetyltransferase-acetate kinase pathway, acetyl-CoA => acetate (M00579)
* Pyruvate oxidation, pyruvate => acetyl-CoA (M00307)
